Organism: Musa acuminata
Source: MapMan bin assignment (PLAZA 5.0)

Genes assigned to this bin (2):
- Ma01_g04360
- Ma08_g13720

MapMan bin: Protein modification > glycosylation > N-linked glycosylation > oligosaccharyl transferase (OST) complex > component OST1
Identifier: 18.1.1.5.1
Parent bin: Protein modification > glycosylation > N-linked glycosylation > oligosaccharyl transferase (OST) complex
